# Cell division > cytokinesis > endoplasmic reticulum (ER) reorganisation > regulatory E3 ubiquitin protein ligase (LUNAPARK)

Organism: Physcomitrium patens
Source: MapMan bin assignment (MapMan store resource 542)

Genes assigned to this bin (3):
- pp3c1_30990v3.1
- pp3c2_6330v3.1
- pp3c2_6336v3.1

Identifier: 13.4.5.3
Parent bin: Cell division > cytokinesis > endoplasmic reticulum (ER) reorganisation
